MapMan bin: Cellular respiration > tricarboxylic acid cycle > succinate dehydrogenase complex
Species: Chlamydomonas reinhardtii
Database: MapMan bin assignment (PLAZA 5.0)
Identifier: 2.3.6
Parent bin: Cellular respiration > tricarboxylic acid cycle
Child terms with annotated genes: Cellular respiration > tricarboxylic acid cycle > succinate dehydrogenase complex > components (2); Cellular respiration > tricarboxylic acid cycle > succinate dehydrogenase complex > assembly (2)

Cellular respiration > tricarboxylic acid cycle > succinate dehydrogenase complex > components (2):
CHLRE_06g264200v5, CHLRE_14g619133v5

Cellular respiration > tricarboxylic acid cycle > succinate dehydrogenase complex > assembly (2):
- CHLRE_12g550750v5 (uncharacterized protein)
- CHLRE_02g073800v5 (uncharacterized protein)
